A KEGG organism pathway
Organism: Selenomonas ruminantium subsp. lactilytica (Prokaryotes > Bacteria > other Bacillota > Selenomonas)
Projected from a reference pathway through KEGG orthologs, so not all of it need apply to this organism.

## Reaction sequence 1
(1) L-Aspartate => 4-Phospho-L-aspartate. ATP + L-Aspartate <=> ADP + 4-Phospho-L-aspartate (R00480, EC 2.7.2.4). Catalysed by aspartate kinase: SELR_11600.
(2) 4-Phospho-L-aspartate => L-Aspartate 4-semialdehyde. L-Aspartate 4-semialdehyde + Orthophosphate + NADP+ <=> 4-Phospho-L-aspartate + NADPH + H+ (R02291, EC 1.2.1.11). Catalysed by aspartate-semialdehyde dehydrogenase: asd (SELR_11480).
(3) L-Aspartate 4-semialdehyde => (2S,4S)-4-Hydroxy-2,3,4,5-tetrahydrodipicolinate. L-Aspartate 4-semialdehyde + Pyruvate <=> (2S,4S)-4-Hydroxy-2,3,4,5-tetrahydrodipicolinate + H2O (R10147, EC 4.3.3.7). Catalysed by 4-hydroxy-tetrahydrodipicolinate synthase: dapA (SELR_20250).
(4) (2S,4S)-4-Hydroxy-2,3,4,5-tetrahydrodipicolinate => 2,3,4,5-Tetrahydrodipicolinate. 2,3,4,5-Tetrahydrodipicolinate + NAD+ + H2O <=> (2S,4S)-4-Hydroxy-2,3,4,5-tetrahydrodipicolinate + NADH + H+ (R04198, EC 1.17.1.8). Catalysed by 4-hydroxy-tetrahydrodipicolinate reductase: dapB (SELR_11470). Alternatively: 2,3,4,5-Tetrahydrodipicolinate + NADP+ + H2O <=> (2S,4S)-4-Hydroxy-2,3,4,5-tetrahydrodipicolinate + NADPH + H+ (R04199, EC 1.17.1.8). Catalysed by 4-hydroxy-tetrahydrodipicolinate reductase: dapB.
(5) 2,3,4,5-Tetrahydrodipicolinate <=> LL-2,6-Diaminoheptanedioate. LL-2,6-Diaminoheptanedioate + 2-Oxoglutarate <=> 2,3,4,5-Tetrahydrodipicolinate + L-Glutamate + H2O (R07613, EC 2.6.1.83). Catalysed by LL-diaminopimelate aminotransferase: dapL (SELR_16200).
(6) LL-2,6-Diaminoheptanedioate <=> meso-2,6-Diaminoheptanedioate (R02735, EC 5.1.1.7). Catalysed by diaminopimelate epimerase: dapF (SELR_15760).
(7) meso-2,6-Diaminoheptanedioate => L-Lysine. meso-2,6-Diaminoheptanedioate <=> L-Lysine + CO2 (R00451, EC 4.1.1.20). Catalysed by diaminopimelate decarboxylase: SELR_17380, lysA (SELR_25540).

## Further reactions
  N-Succinyl-2-L-amino-6-oxoheptanedioate <=> N-Succinyl-LL-2,6-diaminoheptanedioate. N-Succinyl-LL-2,6-diaminoheptanedioate + 2-Oxoglutarate <=> N-Succinyl-2-L-amino-6-oxoheptanedioate + L-Glutamate (R04475, EC 2.6.1.17). Catalysed by acetylornithine/N-succinyldiaminopimelate aminotransferase: argD (SELR_20080).
  L-2-Amino-6-oxoheptanedioate <=> meso-2,6-Diaminoheptanedioate. meso-2,6-Diaminoheptanedioate + NADP+ + H2O <=> L-2-Amino-6-oxoheptanedioate + Ammonia + NADPH + H+ (R02755, EC 1.4.1.16). Catalysed by diaminopimelate dehydrogenase: ddh (SELR_03300).
  meso-2,6-Diaminoheptanedioate => UDP-N-acetylmuramoyl-L-alanyl-gamma-D-glutamyl-meso-2,6-diaminopimelate. ATP + UDP-N-acetylmuramoyl-L-alanyl-D-glutamate + meso-2,6-Diaminoheptanedioate <=> ADP + Orthophosphate + UDP-N-acetylmuramoyl-L-alanyl-gamma-D-glutamyl-meso-2,6-diaminopimelate (R02788, EC 6.3.2.13). Catalysed by UDP-N-acetylmuramoyl-L-alanyl-D-glutamate--2,6-diaminopimelate ligase: murE (SELR_04150).
  UDP-N-acetylmuramoyl-L-alanyl-gamma-D-glutamyl-meso-2,6-diaminopimelate => UDP-N-acetylmuramoyl-L-alanyl-D-glutamyl-6-carboxy-L-lysyl-D-alanyl-D-alanine. ATP + UDP-N-acetylmuramoyl-L-alanyl-gamma-D-glutamyl-meso-2,6-diaminopimelate + D-Alanyl-D-alanine <=> ADP + Orthophosphate + UDP-N-acetylmuramoyl-L-alanyl-D-glutamyl-6-carboxy-L-lysyl-D-alanyl-D-alanine (R04617, EC 6.3.2.10). Catalysed by UDP-N-acetylmuramoyl-tripeptide--D-alanyl-D-alanine ligase: murF (SELR_04160).
  L-Homoserine <=> L-Aspartate 4-semialdehyde. L-Homoserine + NAD+ <=> L-Aspartate 4-semialdehyde + NADH + H+ (R01773, EC 1.1.1.3). Catalysed by homoserine dehydrogenase: hom (SELR_10220).
  L-Homoserine <=> L-Aspartate 4-semialdehyde. L-Homoserine + NADP+ <=> L-Aspartate 4-semialdehyde + NADPH + H+ (R01775, EC 1.1.1.3). Catalysed by homoserine dehydrogenase: hom.

The pathway described above: Lysine biosynthesis - Selenomonas ruminantium subsp. lactilytica
KEGG pathway sri00300
Class: Metabolism > Amino acid metabolism

## Modules complete in this genome
  Lysine biosynthesis, DAP dehydrogenase pathway, aspartate => lysine (M00526)
  Lysine biosynthesis, DAP aminotransferase pathway, aspartate => lysine (M00527)
